# DNA damage response > nucleotide excision repair (NER) > transcription-coupled nucleotide excision repair (TC-NER)

Organism: Trochodendron aralioides
Source: MapMan bin assignment (PLAZA 5.0)

DNA damage response > nucleotide excision repair (NER) > transcription-coupled nucleotide excision repair (TC-NER) > DNA repair protein (CSA) (1):
TAR376G1186

DNA damage response > nucleotide excision repair (NER) > transcription-coupled nucleotide excision repair (TC-NER) > DNA repair protein (CSB/ERCC6) (2):
TAR362G0397, TAR633G1665

DNA damage response > nucleotide excision repair (NER) > transcription-coupled nucleotide excision repair (TC-NER) > deubiquitinase (UBP12-13) (5):
- TAR369G0807
- TAR623G0727
- TAR633G0382
- TAR636G0839
- TAR636G3554

Identifier: 14.6.2
Parent bin: DNA damage response > nucleotide excision repair (NER)
Child terms with annotated genes: DNA damage response > nucleotide excision repair (NER) > transcription-coupled nucleotide excision repair (TC-NER) > DNA repair protein (CSA) (1); DNA damage response > nucleotide excision repair (NER) > transcription-coupled nucleotide excision repair (TC-NER) > DNA repair protein (CSB/ERCC6) (2); DNA damage response > nucleotide excision repair (NER) > transcription-coupled nucleotide excision repair (TC-NER) > deubiquitinase (UBP12-13) (5)
